photosynthesis light reactions

Organism: Oryza punctata
Source: OpunctataCyc enzyme list, placed on PMN pathways by enzyme name (computationally predicted pathway/genome database)

Reactions in order:
1. hν [cytosol] + 2 plastoquinone + 4 H+ [out] + 2 H2O [in] => 2 plastoquinol + 4 H+ [in] + dioxygen [in] (EC 1.10.3.9; PSII-RXN)
   enzyme: photosystem II, encoded by OPUNC08G11200, OPUNC08G18370, OPUNC01G33320, OPUNC09G03830, OPUNC01G44660, OPUNC12G05100, OPUNC03G16390, OPUNC12G14410, OPUNC04G16760, OPUNC01G02950, OPUNC07G00290, OPUNC01G14260, OPUNC07G10160, OPUNC01G23040, OPUNC07G23290, OPUNC07G24450
2. a plastoquinol + 2 oxidized plastocyanin [in] + 2 H+ [out] => a plastoquinone + 4 H+ [in] + 2 reduced plastocyanin [in] (EC 7.1.1.6; PLASTOQUINOL--PLASTOCYANIN-REDUCTASE-RXN)
   enzyme: plastoquinol-plastocyanin reductase, encoded by OPUNC02G14050, OPUNC04G19660, OPUNC07G10180, OPUNC07G17260
3. hν [cytosol] + a reduced plastocyanin [in] + an oxidized ferredoxin [iron-sulfur] cluster [out] => an oxidized plastocyanin [in] + a reduced ferredoxin [iron-sulfur] cluster [out] (EC 1.97.1.12; RXN-15479)
   enzyme: photosystem I, encoded by OPUNC09G01700, OPUNC09G01710, OPUNC02G04600, OPUNC02G04610, OPUNC10G15320, OPUNC03G30120, OPUNC03G33100, OPUNC04G10060, OPUNC07G12380
4. NADP+ [out] + H+ [out] + 2 reduced ferredoxin [iron-sulfur] cluster [out] <=> 2 oxidized ferredoxin [iron-sulfur] cluster [out] + NADPH [out] (EC 1.18.1.2; 1.18.1.2-RXN)
   enzyme: ferredoxin-NADP+ reductase, encoded by OPUNC09G18560, OPUNC02G00020, OPUNC02G13270, OPUNC03G33500, OPUNC01G01150, OPUNC06G00430, OPUNC07G02980

Genes (36): OPUNC08G11200, OPUNC08G18370, OPUNC01G33320, OPUNC09G03830, OPUNC01G44660, OPUNC12G05100, OPUNC03G16390, OPUNC12G14410, OPUNC04G16760, OPUNC01G02950, OPUNC07G00290, OPUNC01G14260, OPUNC07G10160, OPUNC01G23040, OPUNC07G23290, OPUNC07G24450, OPUNC02G14050, OPUNC04G19660, OPUNC07G10180, OPUNC07G17260, OPUNC09G01700, OPUNC09G01710, OPUNC02G04600, OPUNC02G04610, OPUNC10G15320, OPUNC03G30120, OPUNC03G33100, OPUNC04G10060, OPUNC07G12380, OPUNC09G18560, OPUNC02G00020, OPUNC02G13270, OPUNC03G33500, OPUNC01G01150, OPUNC06G00430, OPUNC07G02980

Identifier: PWY-101
Pathway class: Electron Transfer Chains; Photosynthesis
Part of: oxygenic photosynthesis
Expected taxonomic range: Cyanobacteriota; Dictyochophyceae; Glaucocystophyceae; Chlorarachniophyceae; Raphidophyceae; Eustigmatophyceae; Dinophyceae; Chromerida; Bacillariophyta; Cryptophyta; Haptophyceae; Xanthophyceae; Chlorophyta; Euglenozoa; Rhodophyta; Phaeophyceae; Chrysophyceae; Bacteria; Viridiplantae
Evidence in the reference record: experimental

Summary (from the reference record of this pathway):
Photosynthesis is composed of two processes, the light reactions and the dark reactions. The light reactions take place in the two photosystems - photosystem I and photosystem II, where light energy is harvested and is used to power the transfer of electrons from water, via a series of electron donors and acceptors, to the final acceptor NADP+, which is reduced to NADPH. The NADPH generated by the light reactions is used for sugar synthesis in the dark reactions. The light reactions also generate a proton motive force across the thylakoid membrane, and the proton gradient is used to synthesize ATP. There are two general chemical reactions involved in the light reactions: water oxidation in photosystem II, and NADP reduction in photosystem I. Both of the photosystems are large multiprotein complexes contained within the thylakoid membranes of all types of plants, algae and cyanobacteria, and both photosystems capture the light by means of large antennae systems, consisting of chlorophylls and carotenoids. Photosystem II (PSII) utilizes solar energy for splitting water molecules, and transfers the electrons obtained from the water molecule via an electron transfer chain that ends with a plastoquinone. The excitation of the photosystem II reaction center (RC) via light absorption by chlorophylls in the antenna drives the transfer of a very high potential electron from the cluster of four chlorophylls bound to the D1- and D2-proteins (known as P680) to a pheophytin acceptor, resulting in a P680* radical. The radical transfers the electron to a firmly bound a plastoquinone (PQ) called QA, which transfers it to a second, not firmly bound PQ, called QB. When QB is fully reduced and protonated to PLASTOQUINOL-1 (PQH2) form, it diffuses from the QB-binding site into the lipid matrix of the membrane (for more information see photosystem II). The path between the two photosystems is not direct. The QB plastoquinone first transfers the electrons to a third complex, the plastoquinol--plastocyanin reductase (better known as the cytochrome b6f complex monomer), where the electrons are transferred to the protein plastocyanin. Finally plastocyanin travels to photosystem I, and delivers the electrons to one of its components, P700, which is located on the inside of the thylakoids (the lumen). photosystem I (PS I) catalyzes the light driven electron transfer from plastocyanin to a ferredoxin, which is on the stromal side of the membrane. As in photosystem II, photosystem I performs both light capturing and electron transfer. The light capturing is performed by the large antenna system that consists of 90 antenna chlorophylls and 22 carotenoids. The electron transport chain consists of six chlorophylls, two phylloquinones and three [4Fe-4S] iron-sulfur clusters. The electron transfer chain of PS I starts with P700, a heterodimer of a chlorophyll a and a chlorophyll a' (the C13 epimer of chlorophyll a). As in photosystem II, a high energy electron is removed from P700 after excitation by light, and that electron is transferred through the system. The role of the electron delivered from photosystem II by plastocyanin is to re-reduce P700. From P700 the electron is transferred stepwise to A (a chlorophyll a molecule), A0 (another chlorophyll a molecule), A1 (a phylloquinone molecule) and then through three 4Fe4S clusters, named FX, FA and FB. From the terminal 4Fe4S cluster, FB, the electron is transferred to the 2Fe2S cluster of a ferredoxin, which leaves photosystem I and transfers the electron to the ferredoxin-NADP oxidoreductase (EC 1.18.1.2), where NADP+ is finally reduced to NADPH. Under conditions of iron limitation, a flavodoxin may replace the ferredoxin [PMID 15977059]. Cyanobacterial PS I can exist in both trimeric and monomeric forms. The trimeric form has been shown to be the prominent oligomeric state at low light intensity. The monomeric unit of PSI from Synechococcus elongatus consists of 12 protein subunits, to which 127 cofactors are non-covalently bound. Some components of photosystem I and photosystem II in plants are different from those in photosynthetic microbes.
